Regulon: RAP2.12 targets
Species: Arabidopsis thaliana
Database: PlantRegMap
Transcription factor gene: AT1G53910

Targets from ChIP-seq or literature (1):
ADH1
